Molybdopterin biosynthesis in Escherichia coli K-12 sub MG1655

Genome GCF_000005845.2 (Gammaproteobacteria); 12 of 12 orthologous groups present.

- ModA, ABC-type molybdate transport system, periplasmic component (COG0725): b0763 (NP_415284.1, 257 aa)
- ModB, ABC-type molybdate transport system, permease component (COG4149): b0764 (NP_415285.1, 229 aa)
- ModC, ABC-type molybdate transport system, ATPase component (COG4148): b0765 (NP_415286.1, 352 aa)
- MoaA, GTP 3',8-cyclase MoaA (COG2896; EC 4.1.99.22): b0781 (NP_415302.1, 329 aa)
- MoaC, Molybdenum cofactor biosynthesis enzyme MoaC (COG0315; EC 4.6.1.17): b0783 (NP_415304.1, 161 aa)
- MoaE, Molybdopterin synthase catalytic subunit MoaE (COG0314; EC 2.8.1.12): b0785 (NP_415306.1, 150 aa)
- MoaD, Molybdopterin synthase sulfur carrier subunit MoaD (COG1977; EC 2.8.1.12): b0784 (NP_415305.1, 81 aa)
- MobA, Molybdopterin-guanine dinucleotide biosynthesis protein A (COG0746; EC 2.7.7.77): b3857 (NP_418294.1, 194 aa)
- MobB, Molybdopterin-guanine dinucleotide biosynthesis adapter protein (COG1763): b3856 (NP_418293.2, 175 aa)
- ThiF, Molybdopterin biosynthesis adenylyltransferase (COG0476; EC 2.7.7.80): b0826 (NP_415347.1, 249 aa), b3992 (NP_418420.4, 251 aa)
- MoeA, Molybdopterin Mo-transferase (COG0303; EC 2.10.1.1): b0827 (NP_415348.1, 411 aa)
- MoaB, Molybdopterin adenylyltransferase MoaB/MogA (COG0521; EC 2.7.7.75): b0009 (NP_414550.1, 195 aa), b0782 (NP_415303.1, 170 aa)
